Citric Acid Cycle in Knoellia subterranea KCTC 19937
Subsystem of EMBL GEMs Knoellia subterranea KCTC 19937, a genome-scale metabolic model of Knoellia subterranea KCTC 19937. It holds 8 reactions and 11 genes.
The model file names no subsystems; reactions are grouped by the subsystem or pathway that their identifiers have in BiGG, VMH, KEGG or MetaCyc, so a group may be only a fragment of its pathway.

1. Oxoglutarate dehydrogenase (dihydrolipoamide S-succinyltransferase) (AKGDb), EC 2.3.1.61
   CoA + S Succinyldihydrolipoamide -> Succinyl-CoA + Dihydrolipoamide  (cytosol)
   Genes: WP_035902810.1

2. Succinyl-CoA synthetase (ADP-forming) (SUCOAS), EC 6.2.1.5
   ATP + CoA + Succinate <-> ADP + Phosphate + Succinyl-CoA  (cytosol)
   Genes: WP_035906859.1 and WP_035906861.1

3. Fumarase (FUM), EC 4.2.1.2
   Fumarate + H2O <-> L-Malate  (cytosol)
   Genes: WP_035904235.1 or WP_084763969.1

4. Malate dehydrogenase (MDH), EC 1.1.1.37
   L-Malate + NAD+ <-> H+ + NADH + Oxaloacetate  (cytosol)
   Genes: WP_084764595.1

5. Citrate synthase (CS), EC 2.3.3.3
   Acetyl-CoA + H2O + Oxaloacetate -> Citrate + CoA + H+  (cytosol)
   Genes: WP_035902419.1 or WP_052112325.1

6. Aconitase (ACONT), EC 4.2.1.3
   Citrate <-> Isocitrate  (cytosol)
   Genes: WP_035902914.1

7. Isocitrate dehydrogenase (NADP) (ICDHyr), EC 1.1.1.42
   Isocitrate + NADP+ <-> 2-Oxoglutarate + CO2 + NADPH  (cytosol)
   Genes: WP_035906908.1

8. 2 oxoglutarate decarboxylase (OXGDC), EC 4.1.1.71
   2-Oxoglutarate + H+ -> CO2 + Succinic semialdehyde  (cytosol)
   Genes: WP_035902306.1